MapMan bin: External stimuli response > symbiont > common symbiotic signalling pathway (CSSP) > transcription factor (NIN)
Species: Beta vulgaris subsp. vulgaris
Database: MapMan bin assignment (MapMan store resource 534)
Identifier: 26.10.1.8
Parent bin: External stimuli response > symbiont > common symbiotic signalling pathway (CSSP)

Genes assigned to this bin (4):
- bv9_212510_nzxz
- bv1_020990_cdhg
- bv5_125870_rycp
- bv6_145140_chao
